DNA damage response > BRCA1–BARD1 DNA-damage response heterodimer
Galdieria sulphuraria, MapMan bin assignment (Mercator4 X4, Ensembl Plants 39)

Identifier: 14.2
Parent bin: DNA damage response
Child terms with annotated genes: DNA damage response > BRCA1–BARD1 DNA-damage response heterodimer > BRCA1|BARD1 component (1)

DNA damage response > BRCA1–BARD1 DNA-damage response heterodimer > BRCA1|BARD1 component (1):
Gasu_05130
